Coenzyme A biosynthesis in Candidatus Contendobacter odensis Run_B_J11

Class: Cofactor biosynthesis. Proteins placed by automatic annotation (unreviewed entries).

Sub-pathway: CoA from (R)-pantothenate
Step 1 of 5: pantothenate kinase (EC 2.7.1.33). Genes: coaX (BN874_1680021, A0A7U7J3Q9)
  (R)-pantothenate + ATP = (R)-4'-phosphopantothenate + ADP + H(+) [RHEA:16373]
Step 3 of 5: phosphopantothenoylcysteine decarboxylase (EC 4.1.1.36); phosphopantothenate--cysteine ligase (CTP) (EC 6.3.2.5). Genes: dfp (BN874_80081, A0A7U7GFM8)
  N-[(R)-4-phosphopantothenoyl]-L-cysteine + H(+) = (R)-4'-phosphopantetheine + CO2 [RHEA:16793]
  (R)-4'-phosphopantothenate + L-cysteine + CTP = N-[(R)-4-phosphopantothenoyl]-L-cysteine + CMP + diphosphate + H(+) [RHEA:19397]
Step 4 of 5: pantetheine-phosphate adenylyltransferase (EC 2.7.7.3). Genes: coaD (BN874_910022, A0A7U7GG19)
  (R)-4'-phosphopantetheine + ATP + H(+) = 3'-dephospho-CoA + diphosphate [RHEA:19801]
Step 5 of 5: dephospho-CoA kinase (EC 2.7.1.24). Genes: coaE (BN874_160043, A0A7U7GA58)
  3'-dephospho-CoA + ATP = ADP + CoA + H(+) [RHEA:18245]
